Gemmobacter-aquarius (paromita98/RECONSTRUCTION-OF-GENOME-SCALE-METABOLIC-MODEL): adenosylcobalamin salvage from cobalamin
Organism: Paragemmobacter aquarius
4 reactions.

- ATP + Cob(I)yrinate diamide ⇌ Triphosphate + Adenosyl cobyrinate diamide in the cytosol. ATP:cob(I)yrinic acid-a,c-diamide Cobeta-adenosyltransferase (EC 2.5.1.17), no gene assigned.
- ATP + Cobinamide ⇌ Triphosphate + Adenosyl cobinamide in the cytosol. ATP:cobinamide Cobeta-adenosyltransferase (EC 2.5.1.17), no gene assigned.
- ATP + Cbl ⇌ Triphosphate + Calomide in the cytosol. ATP:cob(I)alamin Co-beta-adenosyltransferase (EC 2.5.1.17), no gene assigned.
- H2O + ATP + Cbl → PPi + Phosphate + H+ + Calomide in the cytosol. cob(I)alamin adenosyltransferase (EC 2.5.1.17), no gene assigned.